Biosynthesis of unsaturated fatty acids in Methanosaeta thermophila (strain DSM 6194 / PT)
Subsystem of Path2Models BMID000000140760, a genome-scale metabolic model of Methanosaeta thermophila (strain DSM 6194 / PT). It holds 1 reaction and 1 gene.
The model assigns no subsystems; reactions are grouped by the KEGG pathway of their KEGG reaction, so a group may be only a fragment of its pathway. Arrows are two-way because the pipeline did not curate directions.

1. Palmitoyl-CoA hydrolase, EC 3.1.2.2, 3.1.2.22
   H2O + palmitoyl-CoA <=> H(+) + palmitate + CoA  (intracellular)
   Genes: MetaCyc_GHKI_1223_MONOMER
   KEGG R01274